Regulon: 29950.t000057 targets
Species: Ricinus communis
Database: PlantRegMap
Method: promoter scan with the factor's binding motif, no further support

Genes with the motif in their promoter (168):
27380.t000005, 27423.t000003, 27504.t000034, 27504.t000035, 27524.t000018, 27613.t000006, 27613.t000009, 27717.t000002, 27732.t000010, 27747.t000006, 27749.t000008, 27921.t000001, 28592.t000018, 28644.t000047, 28708.t000001, 28708.t000012, 28838.t000013, 28842.t000026, 29491.t000003, 29580.t000002, 29589.t000074, 29610.t000009, 29633.t000011, 29644.t000012, 29648.t000053,
29648.t000056, 29654.t000006, 29668.t000003, 29679.t000001, 29680.t000092, 29686.t000008, 29693.t000028, 29701.t000008, 29703.t000038, 29703.t000073, 29709.t000052, 29717.t000006, 29724.t000013, 29724.t000026, 29724.t000043, 29724.t000047, 29726.t000086, 29736.t000055, 29738.t000053, 29739.t000041, 29742.t000055, 29751.t000042, 29790.t000030, 29792.t000021, 29794.t000045,
29794.t000074, 29804.t000041, 29811.t000004, 29822.t000155, 29827.t000074, 29844.t000018, 29844.t000110, 29844.t000115, 29844.t000125, 29852.t000031, 29863.t000071, 29864.t000077, 29878.t000011, 29883.t000075, 29889.t000158, 29904.t000047, 29908.t000043, 29908.t000291, 29912.t000163, 29927.t000002, 29929.t000076, 29929.t000133, 29929.t000193, 29929.t000271, 29957.t000023,
29970.t000023, 29970.t000052, 29983.t000087, 29986.t000028, 29991.t000002, 29994.t000020, 29994.t000021, 30005.t000042, 30026.t000031, 30026.t000071, 30026.t000080, 30041.t000008, 30054.t000030, 30060.t000020, 30063.t000056, 30065.t000027, 30072.t000010, 30073.t000015, 30073.t000016, 30073.t000106, 30076.t000147, 30076.t000216, 30076.t000248, 30078.t000020, 30078.t000031,
30078.t000088, 30099.t000020, 30099.t000072, 30101.t000002, 30114.t000014, 30120.t000019, 30128.t000044, 30128.t000149, 30128.t000405, 30131.t000061, 30131.t000062, 30131.t000177, 30131.t000186, 30131.t000188, 30136.t000047, 30147.t000018, 30147.t000145, 30147.t000180, 30147.t000505, 30147.t000632, 30147.t000774, 30147.t000777, 30152.t000047, 30167.t000030, 30170.t000072,
30170.t000260, 30170.t000393, 30170.t000408, 30170.t000433, 30170.t000777, 30174.t000020, 30174.t000303, 30190.t000058, 30190.t000392, 30190.t000454, 30204.t000038, 30204.t000051, 30205.t000003, 30506.t000002, 30825.t000002, 32012.t000001, 32180.t000001, 32209.t000002, 32354.t000001, 32372.t000001, 32815.t000001, 33092.t000003, 33144.t000001, 33455.t000001, 33627.t000001,
33748.t000001, 34330.t000001, 34652.t000001, 36421.t000001, 40772.t000003, 41258.t000001, 41369.t000001, 43700.t000001, 44777.t000002, 45557.t000001, 50355.t000001, 51960.t000002, 52703.t000002, 57417.t000001, 57417.t000002, 59657.t000001, 60473.t000002, 60473.t000003
